MapMan bin: Cell cycle organisation > organelle division > plastid division > dynamin-like protein (ARC5)
Species: Tarenaya hassleriana
Database: MapMan bin assignment (PLAZA 5.0)
Identifier: 13.6.1.3
Parent bin: Cell cycle organisation > organelle division > plastid division

Genes assigned to this bin (1):
- THA.LOC104826527
